ecModel_batch_improved (Yeast-Species-GEMs, ec_Schizosaccharomyces_pombe_GEM): Biotin metabolism
Organism: Schizosaccharomyces pombe
10 reactions and 6 genes.

1. acetyl-CoA carboxylase, reaction (No1) (r_0109No1)
   acetyl-CoA + ATP + bicarbonate + 4.5687e-05 prot_P78820 + 4.5687e-05 prot_O14353 -> ADP + H+ + malonyl-CoA + phosphate  (cytoplasm)
   Genes: BPL1_SCHPO and ACAC_SCHPO

2. B-ketoacyl-ACP synthase (acetoacetyl-ACP) (No1) (r_2142No1)
   acetyl-ACP [mitochondrion] + carboxyacetyl-ACP [mitochondrion] + H+ [mitochondrion] + 5.0413e-07 prot_O94297 [cytoplasm] + 5.0413e-07 prot_Q10217 [cytoplasm] -> CO2 [mitochondrion] + ACP1 [mitochondrion] + acetoacetyl-ACP [mitochondrion]
   Genes: OXSM_SCHPO and ACPM_SCHPO

3. 3-oxoacyl-ACP reductase (3-hydroxybutanoyl-ACP) (No1) (r_2145No1)
   H+ [mitochondrion] + NADPH [mitochondrion] + acetoacetyl-ACP [mitochondrion] + 2.3641e-06 prot_O42866 [cytoplasm] -> NADP(+) [mitochondrion] + 3-hydroxybutanoyl-ACP [mitochondrion]
   Genes: FABG_SCHPO

4. B-ketoacyl-ACP synthase (3-oxo-hexanoyl-ACP) (No1) (r_2143No1)
   carboxyacetyl-ACP [mitochondrion] + H+ [mitochondrion] + butanoyl-ACP [mitochondrion] + 5.0413e-07 prot_O94297 [cytoplasm] + 5.0413e-07 prot_Q10217 [cytoplasm] -> CO2 [mitochondrion] + ACP1 [mitochondrion] + 3-oxo-hexanoyl-ACP [mitochondrion]
   Genes: OXSM_SCHPO and ACPM_SCHPO

5. 3-oxoacyl-ACP reductase (3-hydroxyhexanoyl-ACP) (No1) (r_2146No1)
   H+ [mitochondrion] + NADPH [mitochondrion] + 3-oxo-hexanoyl-ACP [mitochondrion] + 2.3641e-06 prot_O42866 [cytoplasm] -> NADP(+) [mitochondrion] + 3-hydroxyhexanoyl-ACP [mitochondrion]
   Genes: FABG_SCHPO

6. B-ketoacyl-ACP synthase (3-oxo-octanoyl-ACP) (No1) (r_2144No1)
   carboxyacetyl-ACP [mitochondrion] + H+ [mitochondrion] + hexanoyl-ACP [mitochondrion] + 5.0413e-07 prot_O94297 [cytoplasm] + 5.0413e-07 prot_Q10217 [cytoplasm] -> CO2 [mitochondrion] + ACP1 [mitochondrion] + 3-oxo-octanoyl-ACP [mitochondrion]
   Genes: OXSM_SCHPO and ACPM_SCHPO

7. 3-oxoacyl-ACP reductase (3-hydroxyoctanoyl-ACP) (No1) (r_2147No1)
   H+ [mitochondrion] + NADPH [mitochondrion] + 3-oxo-octanoyl-ACP [mitochondrion] + 2.3641e-06 prot_O42866 [cytoplasm] -> NADP(+) [mitochondrion] + 3-hydroxyoctanoyl-ACP [mitochondrion]
   Genes: FABG_SCHPO

8. biotin synthase (No1) (r_0229No1)
   dethiobiotin + polysulphur + 0.50505 prot_O59778 -> biotin + 2 H+  (cytoplasm)
   Genes: BIOB_SCHPO

9. biotin-[acetyl-CoA-carboxylase] ligase (No1) (r_0230No1)
   ATP + biotin + H+ + 0.1634 prot_O14353 -> biotinyl-5'-AMP + diphosphate  (cytoplasm)
   Genes: BPL1_SCHPO

10. biotin synthase (reversible) (No1) (r_0229_REVNo1)
   biotin + 2 H+ + 0.50505 prot_O59778 -> dethiobiotin + polysulphur  (cytoplasm)
   Genes: BIOB_SCHPO